Bacterial secretion system - Legionella oakridgensis
KEGG pathway lok03070
Organism: Legionella oakridgensis (Prokaryotes > Bacteria > other Gammaproteobacteria > Legionella)
Derived from the reference map by orthology, which does not show that the pathway is active here.
Class: Environmental Information Processing > Membrane transport

[Genes]
- Loa_02501: outer membrane protein [K12340]
- Loa_00991: type I secretion outer membrane protein, TolC family [K12340]
- lspD (Loa_01951): type II secretory pathway protein D [K02453]
- lspF (Loa_01615): general secretion pathway protein F [K02455]
- lspG (Loa_01616): general secretion pathway protein G [K02456]
- lspH (Loa_01617): general secretion pathway protein H [K02457]
- lspI (Loa_01618): general secretion pathway protein I [K02458]
- lspJ (Loa_01619): general secretion pathway protein J [K02459]
- lspK (Loa_01620): general secretion pathway protein K [K02460]
- pull (Loa_00946): type II secretory pathway, component PulL [K02461]
- pulM (Loa_00948): type II secretory pathway, component PulM [K02462]
- lspE (Loa_01952): general secretory pathway protein E [K02454; EC 7.4.2.8]
- secD (Loa_01060): protein-export membrane protein, SecD/SecF family [K03072]
- secF (Loa_01061): protein-export membrane protein, SecD/SecF family [K03074]
- secE (Loa_00375): preprotein translocase, SecE subunit [K03073]
- secG (Loa_02731): protein translocase, SecG subunit [K03075]
- secY (Loa_00410): preprotein translocase, SecY subunit [K03076]
- yajC (Loa_01059): preprotein translocase, YajC subunit [K03210]
- yidC (Loa_02947): preprotein translocase, subunit YidC [K03217]
- secA2 (Loa_01871): preprotein translocase, SecA subunit [K03070; EC 7.4.2.8]
- Loa_02659: signal recognition particle GTPase [K03110]
- secB (Loa_02256): protein-export chaperone SecB [K03071]
- tatA (Loa_02834): twin arginine-targeting protein translocase, TatA/E family [K03116]
- tatB (Loa_02833): Sec-independent protein secretion pathway component [K03117]
- tatC (Loa_02832): twin arginine targeting Tat protein translocase TatC [K03118]
- lvhB2 (Loa_00187): type IV secretory pathway, VirB2 component [K03197]
- lvhB3 (Loa_00188): type IV secretory pathway, VirB3 component [K03198]
- lvhB5 (Loa_00190): type IV secretion system [K03200]
- lvhB7 (Loa_00191): Legionella vir region protein [K03202]
- lvhB9 (Loa_00195): P-type conjugative transfer protein VirB9 [K03204]
- lvhB6 (Loa_00193): type IV secretory pathway, VirB6 component [K03201]
- lvhB8 (Loa_00194): type IV secretory pathway, component VirB8 [K03203]
- lvhB10 (Loa_00196): type IV secretory pathway, VirB10 component [K03195]
- lvhB4 (Loa_00189): type IV secretion/conjugal transfer ATPase, VirB4 family [K03199; EC 7.4.2.8]
- lvhB11 (Loa_00197): P-type DNA transfer ATPase VirB11 [K03196; EC 7.4.2.8]
- lvhD4 (Loa_00198): type IV secretory pathway, VirD4 component [K03205; EC 7.4.2.8]
- icmH (Loa_02350): Dot/Icm secretion system protein ImcH [K11892]
